Yersinia ruckeri 17Y0189
========================

Carbohydrate-active enzymes of this genome, by CAZy family (locus or protein name [GenBank protein]).
Taxonomy ID: 29486
Lineage: cellular organisms; Bacteria; Pseudomonadati; Pseudomonadota; Gammaproteobacteria; Enterobacterales; Yersiniaceae; Yersinia
Glycoside Hydrolases (GH) in 32 proteins; GlycosylTransferases (GT) in 32 proteins; Polysaccharide Lyases (PL) in 2 proteins; Carbohydrate Esterases (CE) in 3 proteins; Auxiliary Activitys (AA) in 2 proteins; Carbohydrate-Binding Modules (CBM) in 9 proteins

GH1 (2): LGL94_07030 [UIN11977.1]; LGL94_09720 [UIN09403.1]
GH2 (2): LGL94_04945 [UIN11601.1]; LGL94_10740 [UIN09586.1]
GH3 (1): LGL94_06915 (NagZ) [UIN11956.1]
GH4 (1): LGL94_00965 [UIN10912.1]
GH8 (1): LGL94_00360 (BcsZ) [UIN10802.1]
GH13 (1): LGL94_15125 (TreC) [UIN10344.1]
GH18 (1): LGL94_09800 [UIN09419.1]
GH19 (1): LGL94_10170 [UIN09482.1]
GH20 (1): LGL94_05225 [UIN11648.1]
GH23 (6): LGL94_02545 (SltY) [UIN11187.1]; LGL94_14120 (MltC) [UIN10175.1]; LGL94_09205 [UIN09306.1]; LGL94_12885 (MltF) [UIN09955.1]; LGL94_10065 (fragment) [UIN09462.1]; LGL94_11310 (fragment) [UIN09681.1]
GH23+CBM50+CBM50 (1): LGL94_03905 (MltD) [UIN11420.1]
GH24 (1): LGL94_07860 [UIN12120.1]
GH73 (1): LGL94_10535 (FlgJ) [UIN09547.1]
GH77 (1): LGL94_00745 (MalQ) [UIN10868.1]
GH102 (1): LGL94_13540 (MltA) [UIN10068.1]
GH103 (1): LGL94_12020 (MltB) [UIN09801.1]
GH105 (1): LGL94_02330 [UIN11154.1]
GH154 (1): LGL94_02345 [UIN11157.1]
GH186 (1): LGL94_06735 [UIN11921.1]
GHnc (3): LGL94_17680 [UIN12452.1]; LGL94_03435 [UIN11346.1]; LGL94_06870 (MltG) [UIN11947.1]
GT2 (8): LGL94_01050 [UIN10927.1]; LGL94_06740 (MdoH) [UIN11922.1]; LGL94_04925 [UIN11599.1]; LGL94_00350 (BcsA) [UIN10801.1]; LGL94_16925 [UIN10651.1]; LGL94_14280 [UIN10200.1]; LGL94_11540 [UIN09712.1]; LGL94_14715 [UIN10276.1]
GT4 (1): LGL94_01495 [UIN11009.1]
GT5 (1): LGL94_00705 (GlgA) [UIN10860.1]
GT9 (4): LGL94_02365 (RfaQ) [UIN11161.1]; LGL94_01045 [UIN10926.1]; LGL94_16910 (RfaF) [UIN10648.1]; LGL94_16915 (RfaC) [UIN10649.1]
GT19 (1): LGL94_13375 (LpxB) [UIN10036.1]
GT26 (1): LGL94_16385 (RffM) [UIN10560.1]
GT28 (1): LGL94_02915 (MurG) [UIN11257.1]
GT30 (1): LGL94_16920 (WaaA) [UIN10650.1]
GT32 (1): LGL94_15530 (fragment) [UIN10416.1]
GT35 (3): LGL94_00740 (MalP) [UIN10867.1]; LGL94_04895 [UIN11593.1]; LGL94_00710 (GlgP) [UIN10861.1]
GT51 (4): LGL94_00855 (MrcA) [UIN10890.1]; LGL94_03160 (MrcB) [UIN11300.1]; LGL94_14940 (MtgA) [UIN10308.1]; LGL94_12720 (PbpC) [UIN09922.1]
GT56 (1): LGL94_16395 [UIN10562.1]
GT83 (1): LGL94_09060 (ArnT) [UIN09283.1]
GT119 (2): LGL94_02910 (FtsW) [UIN11256.1]; LGL94_05055 (MrdB) [UIN11621.1]
GT120 (1): LGL94_16390 (WzyE) [UIN10561.1]
GT121 (1): LGL94_02370 [UIN11162.1]
PL8 (2): LGL94_02270 [UIN11142.1]; LGL94_02255 [UIN11139.1]
CE9 (2): LGL94_05195 (NagA) [UIN11643.1]; LGL94_02315 (NagA) [UIN11151.1]
CE11 (1): LGL94_02945 (LpxC) [UIN11262.1]
AA10 (1): LGL94_01565 [UIN12251.1]
AA10+CBM5 (1): LGL94_03600 (GbpA) [UIN11376.1]
CBM5+CBM5 (1): LGL94_16485 [UIN10579.1]
CBM34+GH13 (1): LGL94_04140 (MalZ) [UIN11462.1]
CBM48+GH13 (2): LGL94_00690 (GlgB) [UIN10857.1]; LGL94_00695 (GlgX) [UIN10858.1]
CBM50 (2): LGL94_07605 (MepM) [UIN12076.1]; LGL94_03330 (NlpD) [UIN11331.1]
CBM50+CBM50 (1): LGL94_01680 (AmiB) [UIN11039.1]